Plin5
Organism: Mus musculus (translated from human by orthology)
Identifier: Q8BVZ1
Protein name: Perilipin-5

Regulation collected from pathway and interaction resources:
- Ppara (Peroxisome proliferator-activated receptor alpha) induces transcription of Plin5 [ExTRI, GEREDB, NTNU.Curated; PMID 17234449, 23606724]
- Cebpa (CCAAT/enhancer-binding protein alpha) induces transcription of Plin5 [ExTRI, NTNU.Curated, PAZAR, DoRothEA confidence D; PMID 22902957]
- Ppard (Peroxisome proliferator-activated receptor delta) induces transcription of Plin5 [ExTRI, NTNU.Curated; PMID 23606724]
- Transcription factors without a cited paper, each regulates transcription of Plin5: Rxra [HOCOMOCO, JASPAR, KEGG, DoRothEA confidence C]; Rxrb, Rxrg [JASPAR, KEGG, DoRothEA confidence C]
- Phosphorylation at Ser155 by Prkaca [PhosphoSite]